Transport, Outer Membrane in Microbacterium ketosireducens DSM 12510
Subsystem of EMBL GEMs Microbacterium ketosireducens DSM 12510, a genome-scale metabolic model of Microbacterium ketosireducens DSM 12510. It holds 10 reactions and 1 gene.
The model file names no subsystems; reactions are grouped by the subsystem or pathway that their identifiers have in BiGG, VMH, KEGG or MetaCyc, so a group may be only a fragment of its pathway.

- 3,4-Dihydroxybenzoate [extracellular space] <=> 3,4-Dihydroxybenzoate [periplasm]. 3,4DHBZt2, no gene assigned.
- Benzyl alcohol [periplasm] <=> Benzyl alcohol [extracellular space]. Benzyl alcohol transport via diffusion (extraorganism to periplasm), no gene assigned.
- Catechol [extracellular space] <=> Catechol [periplasm]. Catechol transport via diffusion  extracellular to periplasm, no gene assigned.
- Guanine [extracellular space] <=> Guanine [periplasm]. Guanine transport via diffusion (extracellular to periplasm), no gene assigned.
- Hexadecenoate (n-C16:1) [extracellular space] => Hexadecenoate (n-C16:1) [periplasm]. Hexadecenoate transport via facilitated irreversible diffusion (extracellular to periplasm), no gene assigned.
- 4-Hydroxyphenylacetate [extracellular space] <=> 4-Hydroxyphenylacetate [periplasm]. 4-hydroxyphenylacetate transport via diffusion (extracellular to periplasm), encoded by WP_045277182.1.
- Octadecenoate (n-C18:1) [extracellular space] => Octadecenoate (n-C18:1) [periplasm]. Octadecenoate (n-C18:1) transport via facilitated irreversible diffusion (extracellular to periplasm), no gene assigned.
- Protoheme [periplasm] => Protoheme [extracellular space]. Protoheme transport irreversible out via diffusion (periplasm to extracellular), no gene assigned.
- Tetradecanoate (n-C14:0) [extracellular space] => Tetradecanoate (n-C14:0) [periplasm]. Tetradecanoate transport via facilitated irreversible diffusion (extracellular to periplasm), no gene assigned.
- Uridine [extracellular space] <=> Uridine [periplasm]. Uridine transport via diffusion (extracellular to periplasm), no gene assigned.